A KEGG organism pathway
Organism: Sulfitobacter pontiacus (Prokaryotes > Bacteria > Alphaproteobacteria > Sulfitobacter)
Genes are placed on KEGG's reference pathway by orthology. The organism may not use every step.
Only part of this genome's gene assignments is listed here.

Reaction sequence 1 (genes listed for only part of it)
1) L-Lysine => 5-Aminopentanamide. Reaction R00449.
2) 5-Aminopentanamide => 5-Aminopentanoate. Reaction R02273.
3) 5-Aminopentanoate <=> 5-Oxopentanoate. 5-Aminopentanoate + 2-Oxoglutarate <=> 5-Oxopentanoate + L-Glutamate (R02274, EC 2.6.1.48). Catalysed by 4-aminobutyrate aminotransferase / (S)-3-amino-2-methylpropionate transaminase / 5-aminovalerate transaminase: gabT (G6548_01690).
4) 5-Oxopentanoate <=> Glutarate. 5-Oxopentanoate + NAD+ + H2O <=> Glutarate + NADH + H+ (R02401, EC 1.2.1.20). Catalysed by succinate-semialdehyde dehydrogenase / glutarate-semialdehyde dehydrogenase: G6548_02970, G6548_10355.
5) Glutarate + 2-Oxoglutarate => (S)-2-Hydroxyglutarate + Succinate. Reaction R12216.
6) (S)-2-Hydroxyglutarate => 2-Oxoglutarate. Reaction R12217.
7) From the product of step 4: Glutarate => Glutaryl-CoA. Glutarate + Succinyl-CoA <=> Glutaryl-CoA + Succinate (R13035, EC 2.8.3.-). Catalysed by glutaryl-CoA transferase: G6548_00970.
8) Glutaryl-CoA => Crotonoyl-CoA. Glutaryl-CoA + Electron-transferring flavoprotein <=> Crotonoyl-CoA + Reduced electron-transferring flavoprotein + CO2 (R02488, EC 1.3.8.6). Catalysed by glutaryl-CoA dehydrogenase: G6548_12870.
9) Crotonoyl-CoA => (S)-3-Hydroxybutanoyl-CoA. (S)-3-Hydroxybutanoyl-CoA <=> Crotonoyl-CoA + H2O (R03026, EC 4.2.1.17). Catalysed by 3-hydroxyacyl-CoA dehydrogenase / enoyl-CoA hydratase / 3-hydroxybutyryl-CoA epimerase: G6548_12965.
10) (S)-3-Hydroxybutanoyl-CoA <=> Acetoacetyl-CoA. (S)-3-Hydroxybutanoyl-CoA + NAD+ <=> Acetoacetyl-CoA + NADH + H+ (R01975, EC 1.1.1.35). Catalysed by 3-hydroxyacyl-CoA dehydrogenase / enoyl-CoA hydratase / 3-hydroxybutyryl-CoA epimerase: G6548_12965.
11) Acetoacetyl-CoA => Acetyl-CoA. 2 Acetyl-CoA <=> CoA + Acetoacetyl-CoA (R00238, EC 2.3.1.9). Catalysed by acetyl-CoA C-acetyltransferase: G6548_00795, G6548_12955, G6548_13355, G6548_15085, G6548_15460, G6548_16160, G6548_16180, G6548_17290.

Further reactions
  [Dihydrolipoyllysine-residue succinyltransferase] S-glutaryldihydrolipoyllysine => Glutaryl-CoA. Glutaryl-CoA + Enzyme N6-(dihydrolipoyl)lysine <=> CoA + [Dihydrolipoyllysine-residue succinyltransferase] S-glutaryldihydrolipoyllysine (R02571, EC 2.3.1.61). Catalysed by 2-oxoglutarate dehydrogenase E2 component (dihydrolipoamide succinyltransferase): odhB (G6548_04100).
  Enzyme N6-(dihydrolipoyl)lysine => Enzyme N6-(lipoyl)lysine. Enzyme N6-(dihydrolipoyl)lysine + NAD+ <=> Enzyme N6-(lipoyl)lysine + NADH + H+ (R07618, EC 1.8.1.4). Catalysed by dihydrolipoyl dehydrogenase: lpdA (G6548_04085), lpdA (G6548_08305).
  (S)-5-Amino-3-oxohexanoic acid => Acetoacetate + L-3-Aminobutyryl-CoA. (S)-5-Amino-3-oxohexanoic acid + Acetyl-CoA <=> L-3-Aminobutyryl-CoA + Acetoacetate (R10564, EC 2.3.1.247). Catalysed by 3-keto-5-aminohexanoate cleavage enzyme: G6548_06270.
  L-Lysine => N6-(L-1,3-Dicarboxypropyl)-L-lysine. N6-(L-1,3-Dicarboxypropyl)-L-lysine + NAD+ + H2O <=> L-Lysine + 2-Oxoglutarate + NADH + H+ (R00715, EC 1.5.1.7). Catalysed by saccharopine dehydrogenase (NAD+, L-lysine forming): G6548_00495.
  D-Lysine <=> 6-Amino-2-oxohexanoate. D-Lysine + 2-Oxo acid <=> 6-Amino-2-oxohexanoate + D-Amino acid (R02851, EC 2.6.1.21). Catalysed by D-alanine transaminase: G6548_03360.
  4-Trimethylammoniobutanal => 4-Trimethylammoniobutanoate. 4-Trimethylammoniobutanal + NAD+ + H2O <=> 4-Trimethylammoniobutanoate + NADH + H+ (R03283, EC 1.2.1.3). Catalysed by aldehyde dehydrogenase (NAD+): G6548_00570, G6548_00765, G6548_15530.

Name of this pathway: Lysine degradation - Sulfitobacter pontiacus
KEGG pathway spot00310
Class: Metabolism > Amino acid metabolism
